Pentose phosphate pathway in Thalassotalea agarivorans

Class: Carbohydrate degradation. Proteins placed by automatic annotation (unreviewed entries).

Sub-pathway: D-ribose 5-phosphate from D-ribulose 5-phosphate (non-oxidative stage)
Step 1 of 1: ribose-5-phosphate isomerase (EC 5.3.1.6). Genes: rpiA (SAMN05660429_00230, A0A1H9YI31)
  aldehydo-D-ribose 5-phosphate = D-ribulose 5-phosphate [RHEA:14657]

Sub-pathway: D-glyceraldehyde 3-phosphate and beta-D-fructose 6-phosphate from D-ribose 5-phosphate and D-xylulose 5-phosphate (non-oxidative stage)
Step 2 of 3: transaldolase (EC 2.2.1.2). Genes: tal (SAMN05660429_01039, A0A1I0BS01)
  D-sedoheptulose 7-phosphate + D-glyceraldehyde 3-phosphate = D-erythrose 4-phosphate + beta-D-fructose 6-phosphate [RHEA:17053]

Sub-pathway: D-ribulose 5-phosphate from D-glucose 6-phosphate (oxidative stage)
Step 1 of 3: glucose-6-phosphate dehydrogenase (NADP(+)) (EC 1.1.1.49); glucose-6-phosphate dehydrogenase [NAD(P)(+)] (EC 1.1.1.363). Genes: zwf (SAMN05660429_01988, A0A1I0EXN0)
  D-glucose 6-phosphate + NADP(+) = 6-phospho-D-glucono-1,5-lactone + NADPH + H(+) [RHEA:15841]
Step 2 of 3: 6-phosphogluconolactonase (EC 3.1.1.31). Genes: pgl (SAMN05660429_01989, A0A1I0EXQ9)
  6-phospho-D-glucono-1,5-lactone + H2O = 6-phospho-D-gluconate + H(+) [RHEA:12556]
Step 3 of 3: phosphogluconate dehydrogenase (NADP(+)-dependent, decarboxylating) (EC 1.1.1.44). Genes: SAMN05660429_01646 (A0A1I0DYF3), SAMN05660429_01994 (A0A1I0F0A7)
  6-phospho-D-gluconate + NADP(+) = D-ribulose 5-phosphate + CO2 + NADPH [RHEA:10116]
